Chorismate biosynthesis in Anaerotruncus massiliensis (ex Liu et al. 2021)

Class: Metabolic intermediate biosynthesis. Proteins placed by automatic annotation (unreviewed entries).

Sub-pathway: chorismate from D-erythrose 4-phosphate and phosphoenolpyruvate
Step 1 of 7: 3-deoxy-7-phosphoheptulonate synthase (EC 2.5.1.54). Genes: D4A47_06460 (A0A498CNA3)
  D-erythrose 4-phosphate + phosphoenolpyruvate + H2O = 7-phospho-2-dehydro-3-deoxy-D-arabino-heptonate + phosphate [RHEA:14717]
Step 2 of 7: 3-dehydroquinate synthase (EC 4.2.3.4). Genes: aroB (D4A47_01800, A0A498CUT4)
  7-phospho-2-dehydro-3-deoxy-D-arabino-heptonate = 3-dehydroquinate + phosphate [RHEA:21968]
Step 3 of 7: 3-dehydroquinate dehydratase (EC 4.2.1.10). Genes: aroQ (D4A47_01195, A0A498CQS7), aroQ (D4A47_01190, A0A498CTG1)
  3-dehydroquinate = 3-dehydroshikimate + H2O [RHEA:21096]
Step 4 of 7: shikimate dehydrogenase (NADP(+)) (EC 1.1.1.25). Genes: aroE (D4A47_10325, A0A498CMH2)
  shikimate + NADP(+) = 3-dehydroshikimate + NADPH + H(+) [RHEA:17737]
Step 5 of 7: shikimate kinase (EC 2.7.1.71). Genes: aroK (D4A47_10320, A0A498CPK1)
  shikimate + ATP = 3-phosphoshikimate + ADP + H(+) [RHEA:13121]
Step 6 of 7: 3-phosphoshikimate 1-carboxyvinyltransferase (EC 2.5.1.19). Genes: aroA (D4A47_01805, A0A498CT22)
  3-phosphoshikimate + phosphoenolpyruvate = 5-O-(1-carboxyvinyl)-3-phosphoshikimate + phosphate [RHEA:21256]
Step 7 of 7: chorismate synthase (EC 4.2.3.5). Genes: aroC (D4A47_01810, A0A498D564)
  5-O-(1-carboxyvinyl)-3-phosphoshikimate = chorismate + phosphate [RHEA:21020]
